Coenzyme A biosynthesis in Xylanibacillus composti

Class: Cofactor biosynthesis. Proteins placed by automatic annotation (unreviewed entries).

Sub-pathway: CoA from (R)-pantothenate
Step 1 of 5: pantothenate kinase (EC 2.7.1.33). Genes: coaX (XYCOK13_01370, A0A8J4H230)
  (R)-pantothenate + ATP = (R)-4'-phosphopantothenate + ADP + H(+) [RHEA:16373]
Step 3 of 5: phosphopantothenoylcysteine decarboxylase (EC 4.1.1.36); phosphopantothenate--cysteine ligase (CTP) (EC 6.3.2.5). Genes: coaBC (XYCOK13_05100, A0A8J4M1N0)
  N-[(R)-4-phosphopantothenoyl]-L-cysteine + H(+) = (R)-4'-phosphopantetheine + CO2 [RHEA:16793]
  (R)-4'-phosphopantothenate + L-cysteine + CTP = N-[(R)-4-phosphopantothenoyl]-L-cysteine + CMP + diphosphate + H(+) [RHEA:19397]
Step 4 of 5: pantetheine-phosphate adenylyltransferase (EC 2.7.7.3). Genes: coaD (XYCOK13_15150, A0A8J4M2M5)
  (R)-4'-phosphopantetheine + ATP + H(+) = 3'-dephospho-CoA + diphosphate [RHEA:19801]
Step 5 of 5: dephospho-CoA kinase (EC 2.7.1.24). Genes: coaE (XYCOK13_26510, A0A8J4H2L6)
  3'-dephospho-CoA + ATP = ADP + CoA + H(+) [RHEA:18245]
